Peptidoglycan biosynthesis in Acinetobacter baumannii

Class: Cell wall biogenesis. Proteins placed by automatic annotation (unreviewed entries).

Member: D-alanine--D-alanine ligase (EC 6.3.2.4). Genes: ddlB (ABUW_0148, A0A0D5YDD6)
  2 D-alanine + ATP = D-alanyl-D-alanine + ADP + phosphate + H(+) [RHEA:11224]
Member: UDP-N-acetylmuramate dehydrogenase (EC 1.3.1.98). Genes: murB (ABUW_1687, A0A0D5YHJ3)
  UDP-N-acetyl-alpha-D-muramate + NADP(+) = UDP-N-acetyl-3-O-(1-carboxyvinyl)-alpha-D-glucosamine + NADPH + H(+) [RHEA:12248]
Member: glutamate racemase (EC 5.1.1.3). Genes: murI1 (ABUW_0084, A0A0D5YD36), murI2 (ABUW_3500, A0A0D5YMM4)
  L-glutamate = D-glutamate [RHEA:12813]
Member: UDP-N-acetylmuramoyl-L-alanine--D-glutamate ligase (EC 6.3.2.9). Genes: murD (ABUW_3630, A0A0B9W6J3)
  UDP-N-acetyl-alpha-D-muramoyl-L-alanine + D-glutamate + ATP = UDP-N-acetyl-alpha-D-muramoyl-L-alanyl-D-glutamate + ADP + phosphate + H(+) [RHEA:16429]
Member: UDP-N-acetylglucosamine 1-carboxyvinyltransferase (EC 2.5.1.7). Genes: murA (A7M90_12815, A0A0R0VXX6)
  phosphoenolpyruvate + UDP-N-acetyl-alpha-D-glucosamine = UDP-N-acetyl-3-O-(1-carboxyvinyl)-alpha-D-glucosamine + phosphate [RHEA:18681]
Member: UDP-N-acetylmuramate--L-alanine ligase (EC 6.3.2.8). Genes: murC (ABUW_0147, V5V8V9)
  UDP-N-acetyl-alpha-D-muramate + L-alanine + ATP = UDP-N-acetyl-alpha-D-muramoyl-L-alanine + ADP + phosphate + H(+) [RHEA:23372]
Member: UDP-N-acetylmuramoyl-L-alanyl-D-glutamate--2,6-diaminopimelate ligase (EC 6.3.2.13). Genes: murE (ABUW_0284, A0A0D5YCV9)
  UDP-N-acetyl-alpha-D-muramoyl-L-alanyl-D-glutamate + meso-2,6-diaminopimelate + ATP = UDP-N-acetyl-alpha-D-muramoyl-L-alanyl-gamma-D-glutamyl-meso-2,6-diaminopimelate + ADP + phosphate + H(+) [RHEA:23676]
Member: peptidoglycan glycosyltransferase (EC 2.4.99.28). Genes: mtgA (ABUW_2908, G1C6U9), ponA (G1C794), mrdB (ABUW_1244, V5VCX9), ftsW (ABUW_3629, V5VHI9), ABUW_0289 (A0A0D5YCW4), ABUW_1358 (A0A0D5YGT7)
  [GlcNAc-(1->4)-Mur2Ac(oyl-L-Ala-gamma-D-Glu-L-Lys-D-Ala-D-Ala)](n)-di-trans,octa-cis-undecaprenyl diphosphate + beta-D-GlcNAc-(1->4)-Mur2Ac(oyl-L-Ala-gamma-D-Glu-L-Lys-D-Ala-D-Ala)-di-trans,octa-cis-undecaprenyl diphosphate = [GlcNAc-(1->4)-Mur2Ac(oyl-L-Ala-gamma-D-Glu-L-Lys-D-Ala-D-Ala)](n+1)-di-trans,octa-cis-undecaprenyl diphosphate + di-trans,octa-cis-undecaprenyl diphosphate + H(+) [RHEA:23708]
Member: UDP-N-acetylmuramoyl-tripeptide--D-alanyl-D-alanine ligase (EC 6.3.2.10). Genes: murF (ABUW_0285, A0A0D5YEC3)
  D-alanyl-D-alanine + UDP-N-acetyl-alpha-D-muramoyl-L-alanyl-gamma-D-glutamyl-meso-2,6-diaminopimelate + ATP = UDP-N-acetyl-alpha-D-muramoyl-L-alanyl-gamma-D-glutamyl-meso-2,6-diaminopimeloyl-D-alanyl-D-alanine + ADP + phosphate + H(+) [RHEA:28374]
Member: phospho-N-acetylmuramoyl-pentapeptide-transferase (EC 2.7.8.13). Genes: mraY (ABUW_0286, V5V8Q3)
  UDP-N-acetyl-alpha-D-muramoyl-L-alanyl-gamma-D-glutamyl-meso-2,6-diaminopimeloyl-D-alanyl-D-alanine + di-trans,octa-cis-undecaprenyl phosphate = di-trans,octa-cis-undecaprenyl diphospho-N-acetyl-alpha-D-muramoyl-L-alanyl-D-glutamyl-meso-2,6-diaminopimeloyl-D-alanyl-D-alanine + UMP [RHEA:28386]
Member: undecaprenyldiphospho-muramoylpentapeptide beta-N-acetylglucosaminyltransferase (EC 2.4.1.227). Genes: murG (ABUW_0146, V5V8B1)
  di-trans,octa-cis-undecaprenyl diphospho-N-acetyl-alpha-D-muramoyl-L-alanyl-D-glutamyl-meso-2,6-diaminopimeloyl-D-alanyl-D-alanine + UDP-N-acetyl-alpha-D-glucosamine = di-trans,octa-cis-undecaprenyl diphospho-[N-acetyl-alpha-D-glucosaminyl-(1->4)]-N-acetyl-alpha-D-muramoyl-L-alanyl-D-glutamyl-meso-2,6-diaminopimeloyl-D-alanyl-D-alanine + UDP + H(+) [RHEA:31227]
Other members. Genes: pbpA (A7M90_11050, G1C6X4), mrdA (ABUW_2876, G1C6Y0), dacC (ABUW_1127, G1C735), mviN (ABUW_3836, N0A0V5), mviN (A7M90_07985, N0AA83), mviN (V5RAN9), ykuD (A7M90_05040, V5VBD5), ftsI (ABUW_0283, A0A0D5YDP0), ABUW_0690 (A0A0D5YEP4), ABUW_1189 (A0A0D5YF77), murA (ABUW_3250, A0A0D5YM97), ABR2091_2609 (A0A222A2P4), murF (EA686_05510, A0A6I4HJ85)
